MapMan bin: Solute transport > carrier-mediated transport > BART superfamily > AEC family > auxin transporter (PILS)
Species: Olea europaea
Database: MapMan bin assignment (PLAZA 5.0)
Identifier: 24.2.5.2.2
Parent bin: Solute transport > carrier-mediated transport > BART superfamily > AEC family

Genes assigned to this bin (9):
- Oeu012455.1
- Oeu047426.1
- Oeu064729.3
- Oeu027182.2
- Oeu044336.1
- Oeu012543.1
- Oeu053876.1
- Oeu026926.1
- Oeu035762.1
